Organism: Streptomyces mobaraensis. Proteins placed by automatic annotation (unreviewed entries).

Sub-pathway: FAD from FMN
Step 1 of 1: FAD synthase (EC 2.7.7.2); riboflavin kinase (EC 2.7.1.26). Genes: FRZ00_24860 (A0A5N5W2A8)
  FMN + ATP + H(+) = FAD + diphosphate [RHEA:17237]
  riboflavin + ATP = FMN + ADP + H(+) [RHEA:14357]

Pathway: FAD biosynthesis (cofactor biosynthesis) in Streptomyces mobaraensis.
